Cofactor and Prosthetic Group Biosynthesis in Spirosoma radiotolerans DG5A
Subsystem of EMBL GEMs Spirosoma radiotolerans DG5A, a genome-scale metabolic model of Spirosoma radiotolerans DG5A. It holds 126 reactions and 107 genes.
The model file names no subsystems; reactions are grouped by the subsystem or pathway that their identifiers have in BiGG, VMH, KEGG or MetaCyc, so a group may be only a fragment of its pathway.

- Chorismate + L-Glutamine -> 4-amino-4-deoxychorismate + L-Glutamate in the cytosol. 4-amino-4-deoxychorismate synthase (EC 2.6.1.85), encoded by WP_046575985.1 or (WP_046376213.1 and WP_046575985.1) or (WP_046575985.1 and WP_046578464.1).
- 4-amino-4-deoxychorismate -> 4-Aminobenzoate + H+ + Pyruvate in the cytosol. 4-aminobenzoate synthase (EC 4.1.3.38), encoded by WP_046376356.1 or WP_046573749.1 or WP_046575985.1.
- 4-Aminobenzoate + 6-hydroxymethyl-dihydropterin pyrophosphate -> Dihydropteroate + Diphosphate in the cytosol. Dihydropteroate synthase (EC 2.5.1.15), encoded by WP_046574204.1.
- ATP + Dihydropteroate + L-Glutamate -> ADP + 7,8-Dihydrofolate + H+ + Phosphate in the cytosol. Dihydrofolate synthase (EC 6.3.2.17), encoded by WP_046574070.1.
- 7,8-Dihydrofolate + H+ + NADPH <-> NADP+ + 5,6,7,8-Tetrahydrofolate in the cytosol. Dihydrofolate reductase (EC 1.5.1.3), encoded by WP_046376275.1 or WP_046376276.1.
- Glyceraldehyde 3-phosphate + H+ + Pyruvate -> CO2 + 1-deoxy-D-xylulose 5-phosphate in the cytosol. 1-deoxy-D-xylulose 5-phosphate synthase (EC 2.2.1.7), encoded by WP_046578318.1.
- 1-deoxy-D-xylulose 5-phosphate + H+ + NADPH -> 2-C-methyl-D-erythritol 4-phosphate + NADP+ in the cytosol. 1-deoxy-D-xylulose reductoisomerase (EC 1.1.1.267), encoded by WP_046577190.1.
- 2-C-methyl-D-erythritol 4-phosphate + CTP + H+ -> 4-(cytidine 5'-diphospho)-2-C-methyl-D-erythritol + Diphosphate in the cytosol. 2-C-methyl-D-erythritol 4-phosphate cytidylyltransferase (EC 2.7.7.60), encoded by WP_046376333.1.
- 4-(cytidine 5'-diphospho)-2-C-methyl-D-erythritol + ATP -> 2-phospho-4-(cytidine 5'-diphospho)-2-C-methyl-D-erythritol + ADP + H+ in the cytosol. 4-(cytidine 5'-diphospho)-2-C-methyl-D-erythritol kinase (EC 2.7.1.148), encoded by WP_046375188.1.
- 2-phospho-4-(cytidine 5'-diphospho)-2-C-methyl-D-erythritol -> 2-C-methyl-D-erythritol 2,4-cyclodiphosphate + CMP in the cytosol. 2-C-methyl-D-erythritol 2,4-cyclodiphosphate synthase (EC 4.6.1.12), encoded by WP_046375733.1.
- 2-C-methyl-D-erythritol 2,4-cyclodiphosphate + NADH -> 1-hydroxy-2-methyl-2-(E)-butenyl 4-diphosphate + H2O + NAD+ in the cytosol. 2C-methyl-D-erythritol 2,4 cyclodiphosphate dehydratase, encoded by WP_046574538.1.
- H+ + 1-hydroxy-2-methyl-2-(E)-butenyl 4-diphosphate + NADH -> Dimethylallyl diphosphate + H2O + NAD+ in the cytosol. 1-hydroxy-2-methyl-2-(E)-butenyl 4-diphosphate reductase (dmpp) (EC 1.17.1.2), encoded by WP_046577994.1.
- Dimethylallyl diphosphate + Isopentenyl diphosphate -> Geranyl diphosphate + Diphosphate in the cytosol. Dimethylallyltranstransferase (EC 2.5.1.1), encoded by WP_046575312.1 or WP_046577873.1.
- Geranyl diphosphate + Isopentenyl diphosphate -> Farnesyl diphosphate + Diphosphate in the cytosol. Geranyltranstransferase (EC 2.5.1.10), encoded by WP_046575312.1 or WP_046577873.1.
- Farnesyl diphosphate + H2O + Protoheme -> Heme O + Diphosphate in the cytosol. Heme O synthase (EC 2.5.1.-), encoded by WP_046577982.1.
- Farnesyl diphosphate + 5 Isopentenyl diphosphate -> All-trans-Octaprenyl diphosphate + 5 Diphosphate in the cytosol. Octaprenyl pyrophosphate synthase (EC 2.5.1.90), encoded by WP_046575312.1.
- 1,4-Dihydroxy-2-naphthoate + All-trans-Octaprenyl diphosphate -> 2-Demethylmenaquinone 8 + CO2 + H+ + Diphosphate in the cytosol. 1,4-dihydroxy-2-naphthoate octaprenyltransferase, encoded by WP_046375752.1.
- 2-Demethylmenaquinone 8 + S-Adenosyl-L-methionine -> S-Adenosyl-L-homocysteine + H+ + Menaquinone 8 in the cytosol. S-adenosylmethione:2-demethylmenaquinone methyltransferase, encoded by WP_046375459.1.
- L-Aspartate + Menaquinone 8 -> H+ + Iminoaspartate + Menaquinol 8 in the cytosol. L-aspartate oxidase, encoded by WP_046578694.1.
- Dihydroxyacetone phosphate + Iminoaspartate -> 2 H2O + Phosphate + Quinolinate in the cytosol. Quinolinate synthase (EC 2.5.1.72), encoded by WP_046578696.1.
- 2 H+ + 5-Phospho-alpha-D-ribose 1-diphosphate + Quinolinate -> CO2 + Nicotinate D-ribonucleotide + Diphosphate in the cytosol. Nicotinate-nucleotide diphosphorylase (carboxylating) (EC 2.4.2.19), encoded by WP_046578647.1.
- 1,4-Dihydroxy-2-naphthoate + H+ + All-trans-Octaprenyl diphosphate -> 2-Demethylmenaquinol 8 + CO2 + Diphosphate in the cytosol. 1,4-dihydroxy-2-naphthoate octaprenyltransferase (EC 2.5.1.74), encoded by WP_046375752.1.
- 2-Demethylmenaquinol 8 + S-Adenosyl-L-methionine -> S-Adenosyl-L-homocysteine + H+ + Menaquinol 8 in the cytosol. S-adenosylmethione:2-demthylmenaquinole methyltransferase (menaquinone 8) (EC 2.1.1.163), encoded by WP_046375459.1 or WP_046375638.1.
- Farnesyl diphosphate + 8 Isopentenyl diphosphate -> 8 Diphosphate + Undecaprenyl diphosphate in the cytosol. Undecaprenyl diphosphate synthase (EC 2.5.1, 2.5.1.31, 2.5.1.), encoded by WP_046577387.1.
- H+ + 1-hydroxy-2-methyl-2-(E)-butenyl 4-diphosphate + NADH -> H2O + Isopentenyl diphosphate + NAD+ in the cytosol. 1-hydroxy-2-methyl-2-(E)-butenyl 4-diphosphate reductase (ipdp) (EC 1.17.1.2), encoded by WP_046577994.1.
- 1-deoxy-D-xylulose 5-phosphate + NAD+ + O-Phospho-4-hydroxy-L-threonine -> CO2 + H+ + 2 H2O + NADH + Pyridoxine 5'-phosphate + Phosphate in the cytosol. Pyridoxine 5'-phosphate synthase, encoded by WP_046375987.1 or (WP_046375161.1 and WP_046375987.1).
- O2 + Pyridoxine 5'-phosphate -> Hydrogen peroxide + Pyridoxal 5'-phosphate in the cytosol. Pyridoxine 5'-phosphate oxidase (EC 1.4.3.5), encoded by WP_046574857.1.
- D-Alanine + Pyridoxal 5'-phosphate -> Pyridoxamine 5'-phosphate + Pyruvate in the cytosol. D-alanine transaminase, encoded by WP_046578855.1.
- H2O + Pyridoxamine 5'-phosphate -> Phosphate + Pyridoxamine in the cytosol. Hypothetical enyme (EC 3.1.3.74), encoded by WP_046578683.1.
- H2O + O2 + Pyridoxamine 5'-phosphate -> Hydrogen peroxide + Ammonium + Pyridoxal 5'-phosphate in the cytosol. Pyridoxamine 5'-phosphate oxidase (EC 1.4.3.5), encoded by WP_046574857.1.
- L-Alanine + Pyridoxal 5'-phosphate -> Pyridoxamine 5'-phosphate + Pyruvate in the cytosol. Alanine transaminase, encoded by WP_046578855.1.
- H2O + Pyridoxal 5'-phosphate -> Phosphate + Pyridoxal in the cytosol. Pyridoxal 5-phosphate phosphatase (EC 3.1.3.74), encoded by WP_046578683.1.
- ATP + Pyridoxal -> ADP + H+ + Pyridoxal 5'-phosphate in the cytosol. Pyridoxal kinase (EC 2.7.1.35), no gene assigned.
- H2O + Pyridoxine 5'-phosphate -> Phosphate + Pyridoxine in the cytosol. Pyridoxine 5-phosphate phosphatase (EC 3.1.3.74), encoded by WP_046578683.1.
- ATP + L-Glutamate + TRNA (Glu) -> AMP + L-Glutamyl-tRNA(Glu) + Diphosphate in the cytosol. Glutamyl-tRNA synthetase (EC 6.1.1.24), encoded by WP_046375229.1.
- L-Glutamyl-tRNA(Glu) + H+ + NADPH -> L-Glutamate 1-semialdehyde + NADP+ + TRNA (Glu) in the cytosol. Glutamyl-tRNA reductase (EC 1.2.1.70), encoded by WP_046576219.1.
- L-Glutamate 1-semialdehyde <-> 5-Amino-4-oxopentanoate in the cytosol. Glutamate-1-semialdehyde aminotransferase (EC 5.4.3.8), encoded by WP_046579433.1.
- 2 5-Amino-4-oxopentanoate -> H+ + 2 H2O + Porphobilinogen in the cytosol. Porphobilinogen synthase (EC 4.2.1.24), encoded by WP_046578047.1.
- H2O + 4 Porphobilinogen -> Hydroxymethylbilane + 4 Ammonium in the cytosol. Hydroxymethylbilane synthase (EC 4.3.1.8), encoded by WP_046578847.1.
- Hydroxymethylbilane -> H2O + Uroporphyrinogen III in the cytosol. Uroporphyrinogen-III synthase (EC 4.2.1.75), encoded by WP_046574076.1 or WP_046575436.1.
- 2 S-Adenosyl-L-methionine + Uroporphyrinogen III -> 2 S-Adenosyl-L-homocysteine + Dihydrosirohydrochlorin + H+ in the cytosol. Uroporphyrinogen methyltransferase (EC 2.1.1.107), encoded by WP_046376102.1 or WP_046574076.1 or WP_046578625.1.
- Dihydrosirohydrochlorin + NAD+ -> H+ + NADH + Sirohydrochlorin in the cytosol. Sirohydrochlorin dehydrogenase (NAD) (EC 1.3.1.76), encoded by WP_046376102.1 or WP_046574076.1 or WP_046578625.1.
- Fe2+ + Sirohydrochlorin -> 3 H+ + Siroheme in the cytosol. Sirohydrochlorin ferrochelatase (EC 4.99.1.4), encoded by WP_046376102.1 or WP_046574076.1 or WP_046578625.1.
- 4 H+ + Uroporphyrinogen III -> 4 CO2 + Coproporphyrinogen III in the cytosol. Uroporphyrinogen decarboxylase (uroporphyrinogen III) (EC 4.1.1.37), encoded by WP_046578999.1.
- Coproporphyrinogen III + 2 H+ + O2 -> 2 CO2 + 2 H2O + Protoporphyrinogen IX in the cytosol. Coproporphyrinogen oxidase (O2 required) (EC 1.3.3.3), encoded by WP_046579381.1.
- 1.5 O2 + Protoporphyrinogen IX -> 3 H2O + Protoporphyrin in the cytosol. Protoporphyrinogen oxidase (aerobic) (EC 1.3.3.4), encoded by WP_046574927.1.
- Fe2+ + Protoporphyrin -> 2 H+ + Protoheme in the cytosol. Ferrochelatase (EC 4.99.1.1), encoded by WP_046376207.1.
- 2 S-Adenosyl-L-methionine + Coproporphyrinogen III -> 2 CO2 + 2 5'-Deoxyadenosine + 2 L-Methionine + Protoporphyrinogen IX in the cytosol. Oxygen Independent coproporphyrinogen-III oxidase (EC 1.3.99.22), encoded by WP_046577286.1.
- 5'-Deoxyadenosine + H2O -> 5'-deoxyribose + Adenine in the cytosol. 5'-deoxyadenosine nuclosidase, encoded by WP_046579048.1.
- L-Glutamate + 2-Oxo-3-hydroxy-4-phosphobutanoate <-> 2-Oxoglutarate + O-Phospho-4-hydroxy-L-threonine in the cytosol. O-Phospho-4-hydroxy-L-threonine:2-oxoglutarate aminotransferase (EC 2.6.1.52), encoded by WP_046579738.1.
- H2O + O-Phospho-4-hydroxy-L-threonine -> 4-Hydroxy-L-threonine + Phosphate in the cytosol. 4-Hydroxy-L-threonine synthase (EC 4.2.3.1), encoded by WP_046578388.1.
- 4-Hydroxy-L-threonine + ATP -> ADP + H+ + O-Phospho-4-hydroxy-L-threonine in the cytosol. 4-Hydroxy-L-threonine kinase (EC 2.7.1), no gene assigned.
- L-Aspartate + H+ -> Beta-Alanine + CO2 in the cytosol. Aspartate 1-decarboxylase (EC 4.1.1.15), encoded by WP_046579815.1.
- Beta-Alanine + ATP + (R)-Pantoate -> AMP + H+ + (R)-Pantothenate + Diphosphate in the cytosol. Pantothenate synthase (EC 6.3.2.1), encoded by WP_046577409.1.
- ATP + (R)-Pantothenate -> D-4'-Phosphopantothenate + ADP + H+ in the cytosol. Pantothenate kinase (EC 2.7.1.33), encoded by WP_046576601.1 or WP_046578698.1 or WP_046579667.1.
- D-4'-Phosphopantothenate + CTP + L-Cysteine -> N-((R)-4-Phosphopantothenoyl)-L-cysteine + CMP + H+ + Diphosphate in the cytosol. Phosphopantothenate-cysteine ligase (EC 6.3.2.5), encoded by WP_046575228.1.
- N-((R)-4-Phosphopantothenoyl)-L-cysteine + H+ -> CO2 + Pantetheine 4'-phosphate in the cytosol. Phosphopantothenoylcysteine decarboxylase (EC 4.1.1.36), encoded by WP_046575228.1.
- ATP + H+ + Pantetheine 4'-phosphate -> Dephospho-CoA + Diphosphate in the cytosol. Pantetheine-phosphate adenylyltransferase (EC 2.7.7.3), encoded by WP_046574440.1.
- ATP + Dephospho-CoA -> ADP + CoA + H+ in the cytosol. Dephospho-CoA kinase (EC 2.7.1.24), encoded by WP_046375950.1 or WP_046576678.1.
- L-Aspartate + Ubiquinone-8 -> H+ + Iminoaspartate + Ubiquinol-8 in the cytosol. L-aspartate oxidase, encoded by WP_046578694.1.
- L-Aspartate + Fumarate -> H+ + Iminoaspartate + Succinate in the cytosol. L-aspartate oxidase (EC 1.5.99), encoded by WP_046578694.1.
- L-Aspartate + O2 -> H+ + Hydrogen peroxide + Iminoaspartate in the cytosol. L-aspartate oxidase (EC 1.4.3.16), encoded by WP_046578694.1.
- L-Cysteine + Dethiobiotin -> L-Alanine + Biotin + 2 H+ in the cytosol. Biotin synthase (ala-L producing), encoded by WP_046573644.1.
- Dethiobiotin + 2 Sulfur <-> Biotin + Hydrogen sulfide in the cytosol. Biotin synthase (EC 2.8.1.6), no gene assigned.
- S-Adenosyl-L-methionine + Dethiobiotin + Sulfur -> Biotin + 5'-Deoxyadenosine + H+ + L-Methionine in the cytosol. Biotin synthase (EC 2.8.1.6), encoded by WP_046573644.1.
- D-Ribulose 5-phosphate -> 3,4-dihydroxy-2-butanone 4-phosphate + Formate + H+ in the cytosol. 3,4-Dihydroxy-2-butanone-4-phosphate synthase (EC 4.1.99.12), encoded by WP_046576616.1.
- 4-(1-D-Ribitylamino)-5-aminouracil + 3,4-dihydroxy-2-butanone 4-phosphate -> 6,7-Dimethyl-8-(1-D-ribityl)lumazine + 2 H2O + Phosphate in the cytosol. Riboflavin synthase (EC 2.5.1.78), encoded by WP_046375926.1 or WP_046578501.1.
- 2 6,7-Dimethyl-8-(1-D-ribityl)lumazine -> 4-(1-D-Ribitylamino)-5-aminouracil + Riboflavin in the cytosol. Riboflavin synthase (EC 2.5.1.9), encoded by WP_046578501.1.
- ATP + Riboflavin -> ADP + FMN + H+ in the cytosol. Riboflavin kinase (EC 2.7.1.26), encoded by WP_046575821.1 or WP_082111606.1.
- ATP + FMN + H+ -> FAD + Diphosphate in the cytosol. FMN adenylyltransferase (EC 2.7.7.2), encoded by WP_046575821.1.
- FMN + H+ + NADH -> Reduced FMN + NAD+ in the cytosol. FMN reductase (EC 1.5.1.42), encoded by WP_046576747.1 or WP_082111631.1.
- FMN + H+ + NADPH -> Reduced FMN + NADP+ in the cytosol. FMN reductase (EC 1.5.1.39), encoded by WP_046576747.1.
- 2,3-dihydroxybenzoylserine + H2O -> 2,3-Dihydroxybenzoate + L-Serine in the cytosol. 2,3-dihydroxybenzoylserine hydrolase, no gene assigned.
- 2,3-Dihydroxybenzoate + ATP + H+ -> (2,3-Dihydroxybenzoyl)adenylate + Diphosphate in the cytosol. 2,3-dihydroxybenzoate adenylate synthase (EC 2.7.7.58), no gene assigned.
- 3 (2,3-Dihydroxybenzoyl)adenylate + 3 L-seryl-AMP -> 6 AMP + Enterochelin + 9 H+ in the cytosol. Enterochelin synthase, no gene assigned.
- 2,3-Dihydroxybenzoate + ATP -> (2,3-Dihydroxybenzoyl)adenylate + Diphosphate in the cytosol. 2,3-dihydroxybenzoate adenylate synthase (EC 2.7.7.58), no gene assigned.
- ATP + H+ + L-Serine <-> Diphosphate + L-seryl-AMP in the cytosol. (L-seryl)adenylate synthase, encoded by WP_046573663.1.
- D-Erythrose 4-phosphate + H2O + NAD+ <-> 4-Phospho-D-erythronate + 2 H+ + NADH in the cytosol. Erythrose 4-phosphate dehydrogenase (EC 1.2.1.72), encoded by WP_046574068.1.
- 4-Phospho-D-erythronate + NAD+ <-> H+ + NADH + 2-Oxo-3-hydroxy-4-phosphobutanoate in the cytosol. Erythronate 4-phosphate (4per) dehydrogenase (EC 1.1.1.290), encoded by WP_052731080.1.
- FAD + H+ + NADH -> FADH2 + NAD+ in the cytosol. FAD reductase (EC 1.5.1.45), encoded by WP_046576050.1.
- ATP + GDP -> AMP + H+ + Guanosine 3',5'-bis(diphosphate) in the cytosol. GDP diphosphokinase (EC 2.7.6.5), encoded by WP_046573742.1.
- H2O + Guanosine 3',5'-bis(diphosphate) -> GDP + Diphosphate in the cytosol. Guanosine-3',5'-bis(diphosphate) 3'-diphosphatase (EC 3.1.7.2), encoded by WP_046376345.1 or WP_046573742.1.
- Oxidized glutathione + H+ + NADPH <-> 2 Reduced glutathione + NADP+ in the cytosol. Glutathione oxidoreductase (EC 1.8.1.7), encoded by WP_046574485.1.
- Reduced glutathione + H2O -> Cys-Gly + L-Glutamate in the periplasm. Glutathione hydralase (periplasmic) (EC 3.4.19, 3.4.19.13), encoded by WP_046576719.1.
- GTP + H2O -> 2-Amino-4-hydroxy-6-(erythro-1,2,3-trihydroxypropyl)dihydropteridine triphosphate + Formate + H+ in the cytosol. GTP cyclohydrolase I (EC 3.5.4.16), encoded by WP_046575692.1.
- 2-Amino-4-hydroxy-6-(erythro-1,2,3-trihydroxypropyl)dihydropteridine triphosphate + H2O -> Dihydroneopterin monophosphate + H+ + Diphosphate in the cytosol. Dihydroneopterin triphosphate pyrophosphatase (EC 3.6.1.67), encoded by WP_046573799.1 or WP_046577100.1 or WP_046580045.1.
- Dihydroneopterin monophosphate + H2O -> Dihydroneopterin + Phosphate in the cytosol. Dihydroneopterin monophosphate dephosphorylase (EC 3.6.1.-), encoded by WP_046577100.1 or WP_046580045.1.
- Dihydroneopterin <-> 6-hydroxymethyl dihydropterin + Glycolaldehyde in the cytosol. Dihydroneopterin aldolase reversible (EC 4.1.2.25), encoded by WP_046575350.1 or WP_046577751.1.
- 6-hydroxymethyl dihydropterin + ATP -> 6-hydroxymethyl-dihydropterin pyrophosphate + AMP + H+ in the cytosol. 6-hydroxymethyl-dihydropterin pyrophosphokinase (EC 2.7.6.3), encoded by WP_046580049.1.
- GTP + 3 H2O -> 2,5-Diamino-6-(ribosylamino)-4-(3H)-pyrimidinone 5'-phosphate + Formate + 2 H+ + Diphosphate in the cytosol. GTP cyclohydrolase II (25drapp) (EC 3.5.4.25), encoded by WP_046576616.1.
- 2,5-Diamino-6-(ribosylamino)-4-(3H)-pyrimidinone 5'-phosphate + H+ + H2O -> 5-Amino-6-(5'-phosphoribosylamino)uracil + Ammonium in the cytosol. Diaminohydroxyphosphoribosylaminopryrimidine deaminase (25drapp) (EC 3.5.4.26), encoded by WP_046574925.1.
- 5-Amino-6-(5'-phosphoribosylamino)uracil + H+ + NADPH -> 5-Amino-6-(5'-phosphoribitylamino)uracil + NADP+ in the cytosol. 5-amino-6-(5-phosphoribosylamino)uracil reductase (EC 1.1.1.193), encoded by WP_046574925.1 or (WP_046375926.1 and WP_046578501.1).
- 5-Amino-6-(5'-phosphoribitylamino)uracil + H2O -> 4-(1-D-Ribitylamino)-5-aminouracil + Phosphate in the cytosol. Pyrimidine phosphatase (EC 3.1.3.-), encoded by WP_046375926.1 and WP_046578501.1.
- ATP + GTP -> AMP + Guanosine 3'-diphosphate 5'-triphosphate + H+ in the cytosol. GTP diphosphokinase (EC 2.7.6.5), encoded by WP_046573742.1.
- Guanosine 3'-diphosphate 5'-triphosphate + H2O -> GTP + Diphosphate in the cytosol. Guanosine 3'-diphosphate 5'-triphosphate 3'-diphosphatase (EC 3.1.7.2), encoded by WP_046376345.1 or WP_046573742.1.
- Guanosine 3'-diphosphate 5'-triphosphate + H2O -> H+ + Phosphate + Guanosine 3',5'-bis(diphosphate) in the cytosol. Guanosine-5'-triphosphate,3'-diphosphate diphosphatase (EC 3.6.1.40), encoded by WP_046576298.1.
- 4-Methyl-5-(2-hydroxyethyl)-thiazole + ATP -> 4-Methyl-5-(2-phosphoethyl)-thiazole + ADP + H+ in the cytosol. Hydroxyethylthiazole kinase (EC 2.7.1.50), encoded by WP_046576050.1.
- 2-Methyl-4-amino-5-hydroxymethylpyrimidine diphosphate + 4-Methyl-5-(2-phosphoethyl)-thiazole + H+ -> Diphosphate + Thiamin monophosphate in the cytosol. Thiamine-phosphate diphosphorylase (EC 2.5.1.3), encoded by WP_046576051.1 or WP_046576053.1.
- ATP + Thiamin monophosphate -> ADP + Thiamine diphosphate in the cytosol. Thiamine-phosphate kinase (EC 2.7.4.16), encoded by WP_046578092.1.
- 4-Amino-5-hydroxymethyl-2-methylpyrimidine + ATP -> 4-Amino-2-methyl-5-phosphomethylpyrimidine + ADP + H+ in the cytosol. Hydroxymethylpyrimidine kinase (ATP) (EC 2.7.1.49), encoded by WP_046576053.1.
- 4-Amino-2-methyl-5-phosphomethylpyrimidine + ATP -> 2-Methyl-4-amino-5-hydroxymethylpyrimidine diphosphate + ADP in the cytosol. Phosphomethylpyrimidine kinase (EC 2.7.4.7), encoded by WP_046576053.1.
- Chorismate <-> Isochorismate in the cytosol. Isochorismate synthase (EC 5.4.4.2), encoded by WP_046575844.1.
- H+ + Octanoyl-ACP (n-C8:0ACP) -> Acyl carrier protein + Octanoate (protein bound) in the cytosol. Lipoyl(octanoyl) transferase, encoded by WP_046580133.1.
- [4Fe-4S] iron-sulfur cluster + 2 S-Adenosyl-L-methionine + H+ + NAD+ + Octanoate (protein bound) -> [2Fe-2S] iron-sulfur cluster + 2 5'-Deoxyadenosine + 2 Fe2+ + Lipoate (protein bound) + 2 L-Methionine + NADH in the cytosol. Lipoate synthase, encoded by WP_046376062.1.
- [2Fe-2S] iron-sulfur cluster + S-Adenosyl-L-methionine + Dethiobiotin -> [2Fe-1S] desulfurated iron-sulfur cluster + Biotin + 5'-Deoxyadenosine + H+ + L-Methionine in the cytosol. Biotin synthase, encoded by WP_046573644.1.
- [2Fe-1S] desulfurated iron-sulfur cluster + IscS with bound sulfur + IscU scaffold protein -> 4 H+ + IscS sulfur acceptor protein + IscU with bound [2Fe-2S] cluster in the cytosol. ISC [2Fe-2S] regeneration, no gene assigned.
- L-Cysteine + IscS sulfur acceptor protein -> L-Alanine + IscS with bound sulfur in the cytosol. ISC Cysteine desulfuration, encoded by WP_046576413.1.
- 4 H+ + IscU with bound [2Fe-2S] cluster -> [2Fe-2S] iron-sulfur cluster + IscU scaffold protein in the cytosol. ISC [2Fe-2S] Transfer, no gene assigned.
- [2Fe-1S] desulfurated iron-sulfur cluster + ATP + H2O + SufBCD scaffold complex + SufSE with bound sulfur -> ADP + 5 H+ + Phosphate + SufBCD with bound [2Fe-2S] cluster + SufSE sulfur acceptor complex in the cytosol. SUF [2Fe-2S] regeneration, encoded by WP_046576147.1 and WP_046576281.1 and WP_046576282.1 and WP_046576284.1 and WP_046576285.1.
- ATP + FADH2 + 2 Fe2+ + H2O + SufBCD with bound [2Fe-2S] cluster + 2 SufSE with bound sulfur -> ADP + FAD + 7 H+ + Phosphate + SufBCD with two bound [2Fe-2S] clusters + 2 SufSE sulfur acceptor complex in the cytosol. SUF [2Fe-2S] Synthesis II, no gene assigned.
- FADH2 + 2 H+ + SufBCD with two bound [2Fe-2S] clusters -> FAD + SufBCD with bound [4Fe-4S] cluster in the cytosol. SUF [4Fe-4S] Reduction, encoded by WP_046576147.1 and WP_046576281.1 and WP_046576282.1.
- 4 H+ + SufBCD with bound [4Fe-4S] cluster -> [4Fe-4S] iron-sulfur cluster + SufBCD scaffold complex in the cytosol. SUF [4Fe-4S] Transfer, no gene assigned.
- L-Cysteine + SufSE sulfur acceptor complex -> L-Alanine + SufSE with bound sulfur in the cytosol. SUF Cysteine desulfuration, encoded by (WP_046375320.1 and WP_046576285.1) or (WP_046576284.1 and WP_046576285.1).
- 3-Methyl-2-oxobutanoate + H2O + 5,10-Methylenetetrahydrofolate -> 2-Dehydropantoate + 5,6,7,8-Tetrahydrofolate in the cytosol. 3-methyl-2-oxobutanoate hydroxymethyltransferase (EC 2.1.2.11), encoded by WP_046577335.1.
- 2-Dehydropantoate + H+ + NADPH -> NADP+ + (R)-Pantoate in the cytosol. 2-dehydropantoate 2-reductase (EC 1.1.1.169), encoded by WP_046574620.1.
- H2O + NAD+ -> AMP + 2 H+ + NMN in the cytosol. NAD diphosphatase (EC 3.6.1.9), encoded by WP_046573481.1.
- ATP + H+ + NMN -> NAD+ + Diphosphate in the cytosol. Nicotinamide-nucleotide adenylyltransferase (EC 2.7.7.18), encoded by WP_046578341.1.
- ATP + NAD+ -> ADP + H+ + NADP+ in the cytosol. NAD kinase (EC 2.7.1.23), encoded by WP_046376216.1.
- H2O + NAD+ -> ADPribose + H+ + Nicotinamide in the cytosol. NAD nucleosidase (EC 3.5.1.-), no gene assigned.
- H2O + Nicotinamide -> Nicotinate + Ammonium in the cytosol. Nicotinamidase (EC 3.5.1.19), encoded by WP_046574164.1 or WP_046580200.1.
- ATP + H2O + Nicotinate + 5-Phospho-alpha-D-ribose 1-diphosphate -> ADP + Nicotinate D-ribonucleotide + Phosphate + Diphosphate in the cytosol. Nicotinic acid mononucleotide pyrophosphorylase (EC 6.3.4.21), encoded by WP_046376195.1.
- ATP + Deamino-NAD+ + Ammonium -> AMP + H+ + NAD+ + Diphosphate in the cytosol. NAD synthase (nh3) (EC 6.3.1.5), encoded by WP_046376200.1.
- ATP + N Ribosylnicotinamide C11H15N2O5 -> ADP + H+ + NMN in the cytosol. Ribosylnicotinamide kinase (EC 2.7.1.22), no gene assigned.
- 2-Succinyl-6-hydroxy-2,4-cyclohexadiene-1-carboxylate -> H2O + O-Succinylbenzoate in the cytosol. O-succinylbenzoate-CoA synthase (EC 4.2.1.113), encoded by WP_046574048.1.
- ATP + CoA + O-Succinylbenzoate -> AMP + Diphosphate + O-Succinylbenzoyl-CoA in the cytosol. O-succinylbenzoate-CoA ligase (EC 6.2.1.26), encoded by WP_046573873.1.
- O-Succinylbenzoyl-CoA -> CoA + 1,4-Dihydroxy-2-naphthoate in the cytosol. Naphthoate synthase (EC 4.1.3.36), encoded by WP_046573876.1.

Genes: WP_046578388.1, WP_046579048.1, WP_046376356.1, WP_046573749.1, WP_046575985.1, WP_046376213.1, WP_046578464.1, WP_046578855.1, WP_046375459.1, WP_046375638.1, WP_046574925.1, WP_046375926.1, WP_046578501.1, WP_046579815.1, WP_046578694.1, WP_046573644.1, WP_046375188.1, WP_046579381.1, WP_046577286.1, WP_046576616.1, WP_046376275.1, WP_046376276.1, WP_046574070.1, WP_046375752.1, WP_046575350.1, WP_046577751.1, WP_046574204.1, WP_046575312.1, WP_046577873.1, WP_046577994.1, WP_046577100.1, WP_046580045.1, WP_046573799.1, WP_046375950.1, WP_046576678.1, WP_046574620.1, WP_046577190.1, WP_046578318.1, WP_046574068.1, WP_046576050.1, WP_046376207.1, WP_046575821.1, WP_046576747.1, WP_082111631.1, WP_046579433.1, WP_046573742.1, WP_046376345.1, WP_046576219.1, WP_046375229.1, WP_046574485.1, WP_046576719.1, WP_046575692.1, WP_046576298.1, WP_046577982.1, WP_046578847.1, WP_046576053.1, WP_046580049.1, WP_046578683.1, WP_046575844.1, WP_046576413.1, WP_046580133.1, WP_046376062.1, WP_046574538.1, WP_046375733.1, WP_046376333.1, WP_046577335.1, WP_046573481.1, WP_046376216.1, WP_046376200.1, WP_046376195.1, WP_046578341.1, WP_046574164.1, WP_046580200.1, WP_046578647.1, WP_046573876.1, WP_046579738.1, WP_046577409.1, WP_046574857.1, WP_046375987.1, WP_046375161.1, WP_052731080.1, WP_046576601.1, WP_046578698.1, WP_046579667.1, WP_046578047.1, WP_046575228.1, WP_046574927.1, WP_046574440.1, WP_046578696.1, WP_082111606.1, WP_046576147.1, WP_046576281.1, WP_046576282.1, WP_046576284.1, WP_046576285.1, WP_046375320.1, WP_046573663.1, WP_046376102.1, WP_046574076.1, WP_046578625.1, WP_046573873.1, WP_046574048.1, WP_046578092.1, WP_046576051.1, WP_046577387.1, WP_046575436.1, WP_046578999.1